FAD biosynthesis in Pseudonocardia hierapolitana

Class: Cofactor biosynthesis. Proteins placed by automatic annotation (unreviewed entries).

Sub-pathway: FAD from FMN
Step 1 of 1: FAD synthase (EC 2.7.7.2); riboflavin kinase (EC 2.7.1.26). Genes: FHX44_11343 (A0A561SI24)
  FMN + ATP + H(+) = FAD + diphosphate [RHEA:17237]
  riboflavin + ATP = FMN + ADP + H(+) [RHEA:14357]
